External stimuli response > pathogen > defense mechanisms > WRKY33-dependent plant immunity
Carica papaya, MapMan bin assignment (PLAZA 5.0)

Identifier: 26.9.3.3
Parent bin: External stimuli response > pathogen > defense mechanisms
Child terms with annotated genes: External stimuli response > pathogen > defense mechanisms > WRKY33-dependent plant immunity > transcription factor (WRKY33) (2); External stimuli response > pathogen > defense mechanisms > WRKY33-dependent plant immunity > WRKY33-activating protein (SIB) (2)

External stimuli response > pathogen > defense mechanisms > WRKY33-dependent plant immunity > transcription factor (WRKY33) (2):
- Cpa.g.sc5.248
- Cpa.g.sc2.345

External stimuli response > pathogen > defense mechanisms > WRKY33-dependent plant immunity > WRKY33-activating protein (SIB) (2):
Cpa.g.sc5.168, Cpa.g.sc162.8
